# Sp_194980_tmqz targets

Organism: Spinacia oleracea
Source: PlantRegMap
Method: promoter scan with the factor's binding motif, no further support

Genes with the motif in their promoter (445):
Sp_095180_ronr, Sp_137270_redw, Sp_066490_dujg, Sp_058190_utrs, Sp_208781z15091, Sp_043170_daqi, Sp_002570_ttmw, Sp_167760_xauk, Sp_060120_dzqn, Sp_078930_dixg, Sp_119870_ogtc, Sp_049770_geqm, Sp_107210_ystk, Sp_211280_fxno, Sp_107720_rcai, Sp_086130_zckg, Sp_042710_rffw, Sp_076150_qipo, Sp_088690_eaup, Sp_142330_dife, Sp_041920_cjyq, Sp_163091z6739, Sp_195060_nykh, Sp_209631z16442, Sp_041540_gotc,
Sp_195360_idtw, Sp_043460_ship, Sp_149681z5881, Sp_187120_hqmf, Sp_089990_zsnz, Sp_018130_ydao, Sp_051941z1890, Sp_169070_sgxt, Sp_209851z16645, Sp_058800_keoh, Sp_208181z13068, Sp_025260_heuk, Sp_109360_eroi, Sp_011350_afhe, Sp_023121z909, Sp_162220_zdtr, Sp_209021z15594, Sp_053570_zyuz, Sp_215940_ngsq, Sp_019350_rznt, Sp_040400_aufq, Sp_030580_jsga, Sp_061350_jgng, Sp_204310_synh, Sp_028870_xigo,
Sp_213320_urpk, Sp_181310_rqxi, Sp_063400_qmxz, Sp_109210_iaqp, Sp_001340_gcdp, Sp_189020_mron, Sp_051190_rgtw, Sp_034560_pihh, Sp_197411z10487, Sp_181260_thuw, Sp_057250_jdta, Sp_149411z5867, Sp_002881z94, Sp_043500_rycp, Sp_061460_ctqy, Sp_106861z3866, Sp_023380_jnpe, Sp_136530_gyaj, Sp_093811z3358, Sp_163780_eeun, Sp_106020_gccs, Sp_027030_uzdj, Sp_096880_deqe, Sp_208781z15000, Sp_023121z907,
Sp_015580_xfek, Sp_089330_hrmk, Sp_015180_ywaq, Sp_011340_ydgz, Sp_021580_rmds, Sp_066880_ofay, Sp_034920_hsit, Sp_208061z12728, Sp_170980_uajq, Sp_197351z10470, Sp_136870_qmpt, Sp_026760_fiic, Sp_025330_ystf, Sp_208071z12811, Sp_024301z953, Sp_210080_egkk, Sp_104350_otni, Sp_208181z13016, Sp_067670_petd, Sp_039120_ynco, Sp_032250_jfau, Sp_208391z13823, Sp_192891z9939, Sp_156360_eozj, Sp_117030_wmaw,
Sp_017750_eapk, Sp_208821z15244, Sp_203260_guye, Sp_192840_npmu, Sp_064131z2272, Sp_085820_zuqu, Sp_208191z13112, Sp_058070_tthp, Sp_157830_zgfa, Sp_064960_mipu, Sp_005341z262, Sp_064950_ufaw, Sp_024160_qign, Sp_000150_xqdo, Sp_134721z5142, Sp_199410_irgg, Sp_152221z6006, Sp_213161z18104, Sp_048660_qyxd, Sp_117361z4466, Sp_151110_ewyx, Sp_066740_srto, Sp_074761z2603, Sp_055430_uuch, Sp_174021z7830,
Sp_043920_wjhs, Sp_021460_awhx, Sp_109200_wufd, Sp_208451z14024, Sp_001480_orut, Sp_146171z5676, Sp_089950_cwtw, Sp_159710_jsht, Sp_004560_jwqj, Sp_163911z6837, Sp_032110_fpso, Sp_100141z3619, Sp_000020_nftc, Sp_027260_zmei, Sp_020280_hqdp, Sp_208491z14139, Sp_119310_shnn, Sp_135170_juxw, Sp_215450_jpps, Sp_153940_jkmf, Sp_048570_mgha, Sp_080700_zefd, Sp_057231z2063, Sp_033451z1203, Sp_111290_sxpq,
Sp_058681z2126, Sp_208071z12835, Sp_044100_fpmp, Sp_150440_qycf, Sp_098850_skyk, Sp_045970_eima, Sp_208571z14429, Sp_092690_yccy, Sp_203950_jiqy, Sp_098791z3570, Sp_208171z12985, Sp_017181z767, Sp_209021z15595, Sp_193430_xucf, Sp_209271z16095, Sp_050030_copd, Sp_149231z5857, Sp_040570_hxzp, Sp_046900_pstp, Sp_021270_epau, Sp_149070_fgdr, Sp_061060_tzwn, Sp_142210_htyz, Sp_208611z14603, Sp_175101z7953,
Sp_091670_tmhj, Sp_060530_sxdk, Sp_091190_qhaq, Sp_079720_cxkm, Sp_048700_pato, Sp_060071z2162, Sp_021660_itpf, Sp_195940_wxuh, Sp_149240_kndi, Sp_154841z6158, Sp_206200_fwhp, Sp_206241z12036, Sp_197151z10430, Sp_208071z12844, Sp_215511z18523, Sp_014800_xsun, Sp_159200_hqts, Sp_205550_yngr, Sp_087580_aiir, Sp_211251z17419, Sp_032120_jwtg, Sp_096520_defz, Sp_153860_owfe, Sp_179790_koyn, Sp_108910_xgxp,
Sp_066930_crht, Sp_157480_eiyp, Sp_051250_hkid, Sp_187330_yfrn, Sp_208491z14193, Sp_205151z11896, Sp_121841z4624, Sp_077800_eskm, Sp_162720_thmz, Sp_045740_qoqn, Sp_120870_cuca, Sp_029190_fjnr, Sp_186890_haoc, Sp_040900_eikf, Sp_012460_fcxe, Sp_176241z8027, Sp_208411z13896, Sp_156790_ghtq, Sp_171080_nmqu, Sp_135080_dawa, Sp_147790_iofi, Sp_154590_xhgw, Sp_208071z12833, Sp_211800_urnc, Sp_184020_fcrg,
Sp_208451z14033, Sp_189051z9350, Sp_141040_qmwp, Sp_202741z11235, Sp_101720_amwt, Sp_031370_gqqu, Sp_129720_yhsh, Sp_212551z18000, Sp_104340_fmow, Sp_185390_dzjn, Sp_148411z5797, Sp_209971z16715, Sp_049320_tmzy, Sp_048281z1772, Sp_028970_ndmo, Sp_140760_sruj, Sp_100690_uwqt, Sp_137370_xjaa, Sp_208781z15056, Sp_082210_ppiw, Sp_019610_fotx, Sp_195511z10212, Sp_092330_xcuy, Sp_072670_emyw, Sp_007530_rwpn,
Sp_208191z13123, Sp_201411z11082, Sp_144500_pget, Sp_100981z3659, Sp_192710_qtnn, Sp_209011z15559, Sp_035570_wcjk, Sp_144650_pfzt, Sp_015640_tdax, Sp_208181z13015, Sp_209041z15651, Sp_088010_jief, Sp_006490_jnci, Sp_178740_pndm, Sp_135500_rokk, Sp_096130_faer, Sp_124180_hsmy, Sp_023121z908, Sp_097290_cgnx, Sp_209081z15728, Sp_205980_xhic, Sp_032210_afjg, Sp_208391z13892, Sp_148411z5796, Sp_035670_czfw,
Sp_189990_udht, Sp_177210_cfrw, Sp_052810_jqxn, Sp_205970_ahor, Sp_078030_wunc, Sp_132870_jmnw, Sp_143381z5536, Sp_097970_omir, Sp_000010_qhas, Sp_012640_nrna, Sp_213590_gckk, Sp_148190_jwty, Sp_061210_ojgo, Sp_082330_issp, Sp_143310_xark, Sp_064470_ayhr, Sp_020040_jyko, Sp_082770_zfhh, Sp_137731z5266, Sp_034880_cozz, Sp_094450_sncr, Sp_065110_csuj, Sp_058690_ykaq, Sp_124990_sqjh, Sp_111570_ayfh,
Sp_116541z4433, Sp_003080_gigj, Sp_051970_ejid, Sp_093030_wdja, Sp_208061z12729, Sp_094210_akrt, Sp_007170_wwxe, Sp_126280_jwdi, Sp_012940_ezsp, Sp_036520_neac, Sp_086630_trrj, Sp_208691z14758, Sp_062400_rdxo, Sp_208781z15024, Sp_019600_fzck, Sp_189721z9437, Sp_064840_chzu, Sp_035910_jynh, Sp_006150_qaia, Sp_091930_uham, Sp_008360_mwyy, Sp_022990_uqrr, Sp_216670_tkgr, Sp_097090_dsws, Sp_090120_csaw,
Sp_195261z10188, Sp_049510_mmiq, Sp_129840_zhmt, Sp_170460_fgfy, Sp_104870_feuh, Sp_169590_jqkq, Sp_084260_xjud, Sp_179800_izar, Sp_142400_umrj, Sp_095070_jfsw, Sp_061840_ngam, Sp_092100_osex, Sp_177820_cxwj, Sp_103541z3753, Sp_123760_ehko, Sp_032330_pjwz, Sp_174021z7829, Sp_121710_uhiy, Sp_208141z12942, Sp_092060_ukro, Sp_140560_xdpg, Sp_056690_shae, Sp_207890_eidr, Sp_054180_sjxk, Sp_197491z10507,
Sp_150510_uagx, Sp_208871z15334, Sp_208871z15333, Sp_075910_hqnf, Sp_087560_yiuf, Sp_208451z14023, Sp_087000_usri, Sp_133801z5111, Sp_208451z14035, Sp_045610_oikw, Sp_169620_zegc, Sp_143180_wuac, Sp_133870_dwxa, Sp_122440_oajd, Sp_129420_mqcj, Sp_095050_pozp, Sp_196400_wumz, Sp_053300_efkq, Sp_075190_ctia, Sp_187370_zdum, Sp_008220_ifuz, Sp_050750_egej, Sp_087340_djmx, Sp_194780_sdnj, Sp_035621z1374,
Sp_009561z505, Sp_137250_nntk, Sp_202921z11398, Sp_121160_csxz, Sp_190571z9667, Sp_208451z14032, Sp_188190_kfqm, Sp_055170_djnm, Sp_166240_sfrz, Sp_003800_wscm, Sp_012930_wqok, Sp_034890_mwdr, Sp_034161z1328, Sp_078980_ctga, Sp_206530_ouso, Sp_019830_zeom, Sp_208451z14056, Sp_189300_ukuc, Sp_149890_kpam, Sp_100141z3618, Sp_149280_azty, Sp_157390_gcto, Sp_181981z8481, Sp_029690_xhqm, Sp_095430_doog,
Sp_132280_cdhh, Sp_059940_wxez, Sp_146450_cexc, Sp_018850_yehr, Sp_117040_fhpe, Sp_178041z8124, Sp_168400_uwjq, Sp_126030_uyjs, Sp_064641z2292, Sp_008440_uxaj, Sp_208611z14619, Sp_048750_oise, Sp_171900_hwmm, Sp_205930_asns, Sp_061620_cwyu, Sp_052830_dptr, Sp_120561z4590, Sp_172301z7706, Sp_042730_euwa, Sp_180170_rpek, Sp_042460_fczt, Sp_126980_yqyc, Sp_012900_esyk, Sp_006970_ufdg, Sp_209431z16241,
Sp_213300_aacy, Sp_024610_ayxg, Sp_117811z4482, Sp_071820_awat, Sp_032060_cxsd, Sp_090010_ggcx, Sp_017140_ongf, Sp_214740_kqeg, Sp_175201z7957, Sp_202921z11280, Sp_043470_udmr, Sp_010071z523, Sp_130950_yqhm, Sp_055970_ythd, Sp_213180_ukkm, Sp_044820_ygfu, Sp_129031z4908, Sp_008630_yozc, Sp_051071z1858, Sp_070230_yuye
